Glycosylphosphatidylinositol-anchor biosynthesis in Maioricimonas rarisocia

Class: Glycolipid biosynthesis. Proteins placed by automatic annotation (unreviewed entries).

Other members. Genes: Mal4_38340 (A0A517ZAN6), Mal4_38360 (A0A517ZAN7)
